Pathway: Nicotinate and nicotinamide metabolism - Latilactobacillus graminis
KEGG pathway lgm00760
Organism: Latilactobacillus graminis (Prokaryotes > Bacteria > Bacilli > Latilactobacillus)
Derived from the reference map by orthology, which does not show that the pathway is active here.
Class: Metabolism > Metabolism of cofactors and vitamins

[Reactions]
- Nicotinate D-ribonucleotide <=> Deamino-NAD+. ATP + Nicotinate D-ribonucleotide <=> Diphosphate + Deamino-NAD+ (R03005, EC 2.7.7.18). Catalysed by nicotinate-nucleotide adenylyltransferase: LG542_02975.
- Deamino-NAD+ => NAD+. ATP + Deamino-NAD+ + Ammonia <=> AMP + Diphosphate + NAD+ (R00189, EC 6.3.1.5). Catalysed by NAD+ synthase: nadE (LG542_02195).
- Nicotinate D-ribonucleotide <=> Nicotinate. Nicotinate D-ribonucleotide + Diphosphate + ADP + Orthophosphate <=> Nicotinate + 5-Phospho-alpha-D-ribose 1-diphosphate + ATP + H2O + H+ (R01724, EC 6.3.4.21). Catalysed by nicotinate phosphoribosyltransferase: LG542_02190.
- Nicotinamide D-ribonucleotide <=> NAD+. ATP + Nicotinamide D-ribonucleotide <=> Diphosphate + NAD+ (R00137, EC 2.7.7.18). Catalysed by nicotinate-nucleotide adenylyltransferase: LG542_02975.
- NAD+ => NADP+. ATP + NAD+ <=> ADP + NADP+ (R00104, EC 2.7.1.23). Catalysed by NAD+ kinase: LG542_02760.
- NAD+ => Nicotinamide. NAD+ + Histone N6-acetyl-L-lysine + H2O <=> Nicotinamide + Histone-L-lysine + O-Acetyl-ADP-ribose + H+ (R10633, EC 2.3.1.286). Catalysed by NAD-dependent protein deacetylase/lipoamidase: LG542_01710.
- NAD+ => Nicotinamide. NAD+ + Protein N6-acetyl-L-lysine + H2O <=> Nicotinamide + Protein lysine + O-Acetyl-ADP-ribose + H+ (R10634, EC 2.3.1.286). Catalysed by NAD-dependent protein deacetylase/lipoamidase: LG542_01710.
